# Homologous recombination - Tenacibaculum todarodis
KEGG pathway ten03440
Organism: Tenacibaculum todarodis (Prokaryotes > Bacteria > Bacteroidota > Tenacibaculum)
Derived from the reference map by orthology, which does not show that the pathway is active here.
Only part of this genome's gene assignments is listed here.
Class: Genetic Information Processing > Replication and repair

Homologous recombination (HR) is essential for the accurate repair of DNA double-strand breaks (DSBs), potentially lethal lesions. HR takes place in the late S-G2 phase of the cell cycle and involves the generation of a single-stranded region of DNA, followed by strand invasion, formation of a Holliday junction, DNA synthesis using the intact strand as a template, branch migration and resolution. It is investigated that RecA/Rad51 family proteins play a central role. The breast cancer susceptibility protein Brca2 and the RecQ helicase BLM (Bloom syndrome mutated) are tumor suppressors that maintain genome integrity, at least in part, through HR.

## Genes
LPB136_08500: polyribonucleotide nucleotidyltransferase [K00962; EC 2.7.7.8]
LPB136_08115: crossover junction endodeoxyribonuclease RuvC [K01159; EC 3.1.21.10]
LPB136_03905: replicative DNA helicase [K02314; EC 5.6.2.3]
LPB136_08770: DNA primase [K02316; EC 2.7.7.101]
LPB136_12685: DNA polymerase I [K02335; EC 2.7.7.7]
LPB136_08065: DNA polymerase III subunit alpha [K02337; EC 2.7.7.7]
LPB136_05680: DNA polymerase III subunit beta [K02338; EC 2.7.7.7]
LPB136_02510: DNA polymerase III subunit delta [K02340; EC 2.7.7.7]
LPB136_11995: DNA polymerase III subunit delta' [K02341; EC 2.7.7.7]
LPB136_00900: DNA polymerase III subunit epsilon [K02342; EC 2.7.7.7]
LPB136_03750: DNA polymerase III subunit epsilon [K02342; EC 2.7.7.7]
LPB136_04225: DNA polymerase III, subunit gamma and tau [K02343; EC 2.7.7.7]
LPB136_02545: DNA topoisomerase III [K03169; EC 5.6.2.1]
LPB136_09400: Holliday junction DNA helicase RuvA [K03550]
LPB136_12780: Holliday junction DNA helicase RuvB [K03551; EC 5.6.2.4]
LPB136_01930: DEAD\/DEAH box helicase [K03654; EC 5.6.2.4]
LPB136_04560: ATP-dependent DNA helicase RecQ [K03654; EC 5.6.2.4]
LPB136_02895: ATP-dependent DNA helicase RecG [K03655; EC 5.6.2.4]
LPB136_03175: ATP-dependent DNA helicase [K03657; EC 5.6.2.4]
LPB136_03965: primosomal protein N' [K04066; EC 5.6.2.4]
LPB136_09945: hypothetical protein [K16899; EC 5.6.2.4, 3.1.-.-]
